# Biosynthesis of vancomycin group antibiotics - Streptomyces vietnamensis
KEGG pathway svt01055
Organism: Streptomyces vietnamensis (Prokaryotes > Bacteria > Actinomycetota > Streptomyces)
Projected from a reference pathway through KEGG orthologs, so not all of it need apply to this organism.
Class: Metabolism > Metabolism of terpenoids and polyketides

Reactions
- dTDP-glucose => dTDP-4-oxo-6-deoxy-D-glucose. dTDP-glucose <=> dTDP-4-oxo-6-deoxy-D-glucose + H2O (R06513, EC 4.2.1.46). Catalysed by dTDP-glucose 4,6-dehydratase: SVTN_18855.
- dTDP-4-oxo-6-deoxy-D-glucose => dTDP-3,4-dioxo-2,6-dideoxy-D-glucose. dTDP-4-oxo-6-deoxy-D-glucose <=> dTDP-3,4-dioxo-2,6-dideoxy-D-glucose + H2O (R05518, EC 4.2.1.159). Catalysed by dTDP-4-dehydro-6-deoxy-alpha-D-glucopyranose 2,3-dehydratase: SVTN_18805.
- 3,5-Dihydroxyphenylglyoxylate => 3,5-Dihydroxy-phenylglycine. 3,5-Dihydroxy-phenylglycine + 2-Oxoglutarate <=> 3,5-Dihydroxyphenylglyoxylate + L-Glutamate (R06634, EC 2.6.1.103). Catalysed by (S)-3,5-dihydroxyphenylglycine transaminase: SVTN_32170.
- L-Tyrosine + 4-Hydroxyphenylglyoxylate => 3-(4-Hydroxyphenyl)pyruvate + L-4-Hydroxyphenylglycine. 4-Hydroxyphenylglyoxylate + L-Tyrosine <=> L-4-Hydroxyphenylglycine + 3-(4-Hydroxyphenyl)pyruvate (R06626, EC 2.6.1.103). Catalysed by (S)-3,5-dihydroxyphenylglycine transaminase: SVTN_32170.
- 3-(4-Hydroxyphenyl)pyruvate => (S)-4-Hydroxymandelate. 3-(4-Hydroxyphenyl)pyruvate + Oxygen <=> (S)-4-Hydroxymandelate + CO2 (R06632, EC 1.13.11.46). Catalysed by 4-hydroxymandelate synthase: SVTN_32165, SVTN_32295.
- (S)-4-Hydroxymandelate => 4-Hydroxyphenylglyoxylate. (S)-4-Hydroxymandelate + Oxygen <=> 4-Hydroxyphenylglyoxylate + Hydrogen peroxide (R06633, EC 1.1.3.46). Catalysed by 4-hydroxymandelate oxidase: SVTN_15860.
